Organism: Neoundibacterium parvum. Proteins placed by automatic annotation (unreviewed entries).

Sub-pathway: protein N(6)-(lipoyl)lysine from octanoyl-[acyl-carrier-protein]
Step 1 of 2: lipoyl(octanoyl) transferase (EC 2.3.1.181). Genes: lipB (EJN92_06065, A0A3S9HHN9)
  octanoyl-[ACP] + L-lysyl-[protein] = N(6)-octanoyl-L-lysyl-[protein] + holo-[ACP] + H(+) [RHEA:17665]
Step 2 of 2: lipoyl synthase (EC 2.8.1.8). Genes: lipA (EJN92_06070, A0A3S9HHL3)
  [[Fe-S] cluster scaffold protein carrying a second [4Fe-4S](2+) cluster] + N(6)-octanoyl-L-lysyl-[protein] + 2 oxidized [2Fe-2S]-[ferredoxin] + 2 S-adenosyl-L-methionine + 4 H(+) = [[Fe-S] cluster scaffold protein] + N(6)-[(R)-dihydrolipoyl]-L-lysyl-[protein] + 4 Fe(3+) + 2 hydrogen sulfide + 2 5'-deoxyadenosine + 2 L-methionine + 2 reduced [2Fe-2S]-[ferredoxin] [RHEA:16585]

Pathway: protein lipoylation via endogenous pathway (protein modification) in Neoundibacterium parvum.
